Pathway: Mismatch repair - Staphylococcus auricularis
KEGG pathway saul03430
Organism: Staphylococcus auricularis (Prokaryotes > Bacteria > Bacilli > Staphylococcus)
The steps and any description are KEGG's general ones. This genome's genes are matched to them by orthology.
Class: Genetic Information Processing > Replication and repair

[Genes]
- mutS (I6G39_06925): DNA mismatch repair protein MutS [K03555]
- I6G39_07590: endonuclease MutS2 [K07456]
- mutL (I6G39_06920): DNA mismatch repair endonuclease MutL [K03572]
- pcrA (I6G39_03995): DNA helicase PcrA [K03657; EC 5.6.2.4]
- I6G39_05935: exodeoxyribonuclease VII large subunit [K03601; EC 3.1.11.6]
- I6G39_05940: exodeoxyribonuclease VII small subunit [K03602; EC 3.1.11.6]
- recJ (I6G39_05415): single-stranded-DNA-specific exonuclease RecJ [K07462; EC 3.1.-.-]
- ssb (I6G39_00790): single-stranded DNA-binding protein [K03111]
- I6G39_03515: single-stranded DNA-binding protein [K03111]
- I6G39_05135: DNA polymerase III subunit alpha [K02337; EC 2.7.7.7]
- I6G39_07085: PolC-type DNA polymerase III [K03763; EC 2.7.7.7]
- dnaN (I6G39_00620): DNA polymerase III subunit beta [K02338; EC 2.7.7.7]
- dnaX (I6G39_01355): DNA polymerase III subunit gamma/tau [K02343; EC 2.7.7.7]
- holA (I6G39_05635): DNA polymerase III subunit delta [K02340; EC 2.7.7.7]
- I6G39_01400: DNA polymerase III subunit delta' [K02341; EC 2.7.7.7]
- I6G39_04050: 3'-5' exonuclease [K02342; EC 2.7.7.7]
- ligA (I6G39_04000): NAD-dependent DNA ligase LigA [K01972; EC 6.5.1.2]
- I6G39_00490: Dam family site-specific DNA-(adenine-N6)-methyltransferase [K06223; EC 2.1.1.72]
